Target: B2GV49
Organism: Rattus norvegicus (translated from human by orthology)
Identifier: B2GV49

Regulation collected from pathway and interaction resources:
1. Binding partners, no direction known: Kash5 [HPRD, SPIKE; PMID 16189514]